(R)-pantothenate biosynthesis in Paraburkholderia atlantica

Class: Cofactor biosynthesis. Proteins placed by automatic annotation (unreviewed entries).

Sub-pathway: (R)-pantoate from 3-methyl-2-oxobutanoate
Step 1 of 2: 3-methyl-2-oxobutanoate hydroxymethyltransferase (EC 2.1.2.11). Genes: panB (HDG40_004777, A0A7W8PQS4)
  (6R)-5,10-methylene-5,6,7,8-tetrahydrofolate + 3-methyl-2-oxobutanoate + H2O = 2-dehydropantoate + (6S)-5,6,7,8-tetrahydrofolate [RHEA:11824]
Step 2 of 2: 2-dehydropantoate 2-reductase (EC 1.1.1.169). Genes: HDG40_003828 (D5WFM7), HDG40_000207 (A0A7W8PWZ0), HDG40_000638 (A0A7W8Q2A9), HDG40_000420 (A0A7W8Q2W0)
  (R)-pantoate + NADP(+) = 2-dehydropantoate + NADPH + H(+) [RHEA:16233]

Sub-pathway: beta-alanine from L-aspartate
Step 1 of 1: aspartate 1-decarboxylase (EC 4.1.1.11). Genes: panD (HDG40_004559, A0A6I1PKF5)
  L-aspartate + H(+) = beta-alanine + CO2 [RHEA:19497]

Sub-pathway: (R)-pantothenate from (R)-pantoate and beta-alanine
Step 1 of 1: pantoate--beta-alanine ligase (AMP-forming) (EC 6.3.2.1). Genes: panC (HDG40_004558, D5W4K9), panC (HDG40_001737, A0A7W8V5G4)
  (R)-pantoate + beta-alanine + ATP = (R)-pantothenate + AMP + diphosphate + H(+) [RHEA:10912]
